Organism: Bartonella bovis 91-4. Proteins placed by automatic annotation (unreviewed entries).

Sub-pathway: L-seryl-tRNA(Sec) from L-serine and tRNA(Sec)
Step 1 of 1: serine--tRNA ligase (EC 6.1.1.11). Genes: serS (BBbe_04840, N6UPY3)
  tRNA(Sec) + L-serine + ATP = L-seryl-tRNA(Sec) + AMP + diphosphate + H(+) [RHEA:42580]
  tRNA(Ser) + L-serine + ATP = L-seryl-tRNA(Ser) + AMP + diphosphate + H(+) [RHEA:12292]

Pathway: selenocysteinyl-tRNA(Sec) biosynthesis (aminoacyl-trna biosynthesis) in Bartonella bovis 91-4.
